AGORA2 Acinetobacter guillouiae KCTC 23200: Exchange/demand reaction
Organism: Acinetobacter guillouiae KCTC 23200
119 reactions and 106 genes.

1. Demand for ATP, Cytosolic (DM_atp_c_)
   ATP + H2O → ADP + H+ + phosphate  (cytosol)

2. DNA replication (dreplication)
   → DNA replication  (cytosol)
   Genes: TR14_RS14445 and TR14_RS10145 and unknown gene and TR14_RS16510 and TR14_RS14455 and (TR14_RS04305 or TR14_RS20265) and unknown gene and TR14_RS20280 and TR14_RS11905 and TR14_RS01175 and TR14_RS05500 and TR14_RS11080 and unknown gene and (TR14_RS08580 or TR14_RS11785) and TR14_RS08915 and TR14_RS07930 and TR14_RS08230 and TR14_RS09665 and unknown genes and TR14_RS13535 and TR14_RS01170 and TR14_RS20270

3. Protein biosynthesis (pbiosynthesis)
   → Protein biosynthesis  (cytosol)
   Genes: TR14_RS10515 and TR14_RS00750 and (TR14_RS02795 or TR14_RS10805) and TR14_RS20300 and TR14_RS21250 and TR14_RS06240 and TR14_RS10530 and TR14_RS10545 and TR14_RS03540 and TR14_RS10540 and TR14_RS21240 and TR14_RS01950 and TR14_RS00995 and TR14_RS12970 and TR14_RS14660 and TR14_RS01000 and TR14_RS10585 and TR14_RS09005 and TR14_RS09295 and TR14_RS06680 and TR14_RS06830 and TR14_RS10575 and TR14_RS15000 and TR14_RS02020 and TR14_RS10580 and TR14_RS00675 and TR14_RS10590 and TR14_RS10135 and TR14_RS00710 and TR14_RS10605 and TR14_RS05445 and unknown gene and TR14_RS10555 and TR14_RS21245 and TR14_RS00715 and TR14_RS10560 and TR14_RS02015 and TR14_RS06015 and TR14_RS15005 and TR14_RS10520 and TR14_RS11245 and TR14_RS00670 and TR14_RS05450 and TR14_RS11250 and TR14_RS20260 and TR14_RS10475 and TR14_RS10495 and TR14_RS03020 and TR14_RS06020 and TR14_RS05070 and TR14_RS02040 and TR14_RS10485 and TR14_RS10600 and TR14_RS06675 and TR14_RS10500 and TR14_RS06825 and TR14_RS10595 and TR14_RS12330 and TR14_RS10060 and TR14_RS00625 and TR14_RS08750 and TR14_RS10490 and TR14_RS18390 and TR14_RS10550 and TR14_RS10565 and TR14_RS10525 and TR14_RS15590 and TR14_RS10535 and TR14_RS10570 and TR14_RS06255 and TR14_RS10510 and TR14_RS00520 and TR14_RS11240 and unknown gene and TR14_RS06820 and TR14_RS08815 and TR14_RS10610

4. RNA transcription (rtranscription)
   → RNA transcription  (cytosol)
   Genes: TR14_RS06380 and unknown gene and TR14_RS02105 and unknown gene and TR14_RS19265 and TR14_RS21235 and TR14_RS20255 and TR14_RS21230 and TR14_RS19395 and TR14_RS05365 and TR14_RS06245 and TR14_RS10480 and unknown gene

Boundary reactions, cytosol, leaves the system: 4-Hydroxy-benzyl alcohol; 5-deoxyribose; 5-Methylthio-D-ribose.

Boundary reactions, extracellular space, both ways: meso-2,6-Diaminoheptanedioate; 2-Hydroxyphenylacetate; 4-Aminobutanoate; L-cysteate(1-); Acetate; Acetoacetate; Acetaldehyde; Adenine; 2-Oxoglutarate; D-alanine; L-alanyl-L-aspartate; L-alanyl-L-glutamine; L-alanyl-L-glutamate; L-alanylglycine; L-alanyl-L-histidine; L-alanyl-L-leucine; L-alanyl-L-threonine; L-arginine; L-aspartate; (R)-3-hydroxybutyrate; Butyrate; butanesulfonate; calcium(2+); Cadmium; L-cysteinylglycine; Choline; Citrate; Chloride; Carbon dioxide; Co2+; cytosine; Cu2+; L-cysteine; ethanesulfonate; Ethanol; Fe2+; Fe3+; Fumarate; glycolaldehyde; L-glutamate; Glycine; Glycyl-L-asparagine; Glycyl-L-aspartate; glycine betaine; Gly-Cys; Glycyl-L-glutamine; Glycyl-L-glutamate; Glycylleucine; Glycyl-L-methionine; Glycylphenylalanine; Glycylproline; Glycyl-L-tyrosine; proton; Water; Hydrogen sulfide; Hexadecanoate (n-C16:0); hexanesulfonate; Hg2+; Hypoxanthine; L-isoleucine; Isethionic acid; potassium; D-lactate; L-lactate; L-leucine; L-lysine; L-malate; Maltose; Maltohexaose; maltotriose; D-Methionine; L-methionine; L-methionyl-L-alanine; L-methionine-R-sulfoxide; L-Methionine Sulfoxide; magnesium; Mn2+; 3-(n-Morpholino)Propanesulfonic Acid; Menaquinone 7; methanesulfonate; Sodium; Ammonium; Nitrite; Nitrate; O2; octadecanoate (n-C18:0); Ornithine; oxalate(2-); Lead; L-phenylalanine; Protoheme; hydrogenphosphate; Diphosphate; L-proline; D-serine; L-serine; sulfate; Spermidine; Succinate; sulfoacetate; Taurine; L-tryptophan; thiosulfate(2-); tetradecanoate (n-C14:0); L-tyrosine; uracil; L-valine; Xanthine; aldehydo-D-xylose; Zinc.

Boundary reactions, cytosol, both ways: Produced biomass; Peptidoglycan polymer (n-1 subunits).

Genes: TR14_RS14445, TR14_RS10145, TR14_RS16510, TR14_RS14455, TR14_RS04305, TR14_RS20265, TR14_RS20280, TR14_RS11905, TR14_RS01175, TR14_RS05500, TR14_RS11080, TR14_RS08580, TR14_RS11785, TR14_RS08915, TR14_RS07930, TR14_RS08230, TR14_RS09665, TR14_RS13535, TR14_RS01170, TR14_RS20270, TR14_RS10515, TR14_RS00750, TR14_RS02795, TR14_RS10805, TR14_RS20300, TR14_RS21250, TR14_RS06240, TR14_RS10530, TR14_RS10545, TR14_RS03540, TR14_RS10540, TR14_RS21240, TR14_RS01950, TR14_RS00995, TR14_RS12970, TR14_RS14660, TR14_RS01000, TR14_RS10585, TR14_RS09005, TR14_RS09295, TR14_RS06680, TR14_RS06830, TR14_RS10575, TR14_RS15000, TR14_RS02020, TR14_RS10580, TR14_RS00675, TR14_RS10590, TR14_RS10135, TR14_RS00710, TR14_RS10605, TR14_RS05445, TR14_RS10555, TR14_RS21245, TR14_RS00715, TR14_RS10560, TR14_RS02015, TR14_RS06015, TR14_RS15005, TR14_RS10520, TR14_RS11245, TR14_RS00670, TR14_RS05450, TR14_RS11250, TR14_RS20260, TR14_RS10475, TR14_RS10495, TR14_RS03020, TR14_RS06020, TR14_RS05070, TR14_RS02040, TR14_RS10485, TR14_RS10600, TR14_RS06675, TR14_RS10500, TR14_RS06825, TR14_RS10595, TR14_RS12330, TR14_RS10060, TR14_RS00625, TR14_RS08750, TR14_RS10490, TR14_RS18390, TR14_RS10550, TR14_RS10565, TR14_RS10525, TR14_RS15590, TR14_RS10535, TR14_RS10570, TR14_RS06255, TR14_RS10510, TR14_RS00520, TR14_RS11240, TR14_RS06820, TR14_RS08815, TR14_RS10610, TR14_RS06380, TR14_RS02105, TR14_RS19265, TR14_RS21235, TR14_RS20255, TR14_RS21230, TR14_RS19395, TR14_RS05365, TR14_RS06245, TR14_RS10480